Solute transport > carrier-mediated transport > MFS superfamily > DHA-1 family > metal chelator transporter (TCR)
Zea mays, MapMan bin assignment (MapMan store resource 537)

Identifier: 24.2.2.2.2
Parent bin: Solute transport > carrier-mediated transport > MFS superfamily > DHA-1 family

Genes assigned to this bin (6):
- LOC100191596 (tetracycline transporter protein)
- LOC100272739 (uncharacterized LOC100272739)
- LOC100277128 (uncharacterized LOC100277128)
- LOC103648692 (pyrophosphate-energized vacuolar membrane proton pump)
- Zm00001d012070
- Zm00001d032330
